cytokinins degradation

Organism: Dianthus caryophyllus
Source: CarnationCyc enzyme list, placed on PMN pathways by enzyme name (computationally predicted pathway/genome database)

Reaction steps:
1. trans-zeatin riboside + H2O + FAD + H+ => adenosine + 3-methyl-4-trans-hydroxy-2-butenal + FADH2 (EC 1.5.99; RXN-4681)
   no enzyme is linked to this step in the database
2. cis-zeatin + H2O + FAD + H+ => 3-methyl-4-cis-hydroxy-2-butenal + adenine + FADH2 (EC 1.5.99; RXN-4662)
   no enzyme is linked to this step in the database
3. trans-zeatin + H2O + FAD + H+ => adenine + 3-methyl-4-trans-hydroxy-2-butenal + FADH2 (EC 1.5.99; RXN-4661)
   enzyme: trans-zeatin:FAD oxidoreductase, encoded by DCA38206, DCA28587
4. isopentenyl adenosine + H2O + FAD + H+ => adenosine + 3-methylbut-2-enal + FADH2 (EC 1.5.99; RXN-4641)
   no enzyme is linked to this step in the database
5. N6-dimethylallyladenine + FAD + H2O + H+ => 3-methylbut-2-enal + adenine + FADH2 (EC 1.5.99; RXN-4621)
   enzyme: isopentenyladenine:FAD oxidoreductase, encoded by DCA35347, DCA38206, DCA28587, DCA47995

Genes (4): DCA38206, DCA28587, DCA35347, DCA47995

Identifier: PWY-2841
Synonyms: Cytokinins oxidation
Pathway class: Cytokinin Degradation; Metabolic Clusters
Evidence in the reference record: author statement, experimental
References: PMID 11154345, 12721786

Summary (from the reference record of this pathway):
Cytokinins, which are N6-substituted purine derivatives, are a class of plant hormones that plays important physiological roles in plants, from promotion of cell division, to release of lateral buds from apical dominance or delay of senescence. Cytokinin homeostasis is regulated by the rate of biosynthesis, import, conjugation (mainly in the form of glycosides) and degradation. Cytokinins are irreversibly degraded by cytokinin oxidases which catalyse cleavage of the N6-isopentenyl-side chain resulting in formation of adenine-type compounds. Cytokinins isopentenyladenine, zeatins and their ribosides are cleaved in a single enzymatic step by oxidative side chain cleavage. This activity has been recorded in many plants and is thought to plant a key role in controlling cytokinin levels in plants.
